Organism: Geotrichum candidum. Proteins placed by automatic annotation (unreviewed entries).

Member: phosphatidylethanolamine N-methyltransferase (EC 2.1.1.17). Genes: BN980_GECA02s05367g (A0A0J9X4N9)
  a 1,2-diacyl-sn-glycero-3-phosphoethanolamine + S-adenosyl-L-methionine = a 1,2-diacyl-sn-glycero-3-phospho-N-methylethanolamine + S-adenosyl-L-homocysteine + H(+) [RHEA:11164]
Member: phosphatidyl-N-methylethanolamine N-methyltransferase (EC 2.1.1.71). Genes: BN980_GECA04s04267g (A0A0J9X6R3)
  a 1,2-diacyl-sn-glycero-3-phospho-N-methylethanolamine + S-adenosyl-L-methionine = a 1,2-diacyl-sn-glycero-3-phospho-N,N-dimethylethanolamine + S-adenosyl-L-homocysteine + H(+) [RHEA:32735]
  a 1,2-diacyl-sn-glycero-3-phospho-N,N-dimethylethanolamine + S-adenosyl-L-methionine = a 1,2-diacyl-sn-glycero-3-phosphocholine + S-adenosyl-L-homocysteine + H(+) [RHEA:32739]

Pathway: phosphatidylcholine biosynthesis (phospholipid metabolism) in Geotrichum candidum.
